One subsystem of EMBL GEMs Owenweeksia hongkongensis DSM 17368, a genome-scale metabolic model of Owenweeksia hongkongensis DSM 17368: 16 reactions and 11 genes.
The model file names no subsystems; reactions are grouped by the subsystem or pathway that their identifiers have in BiGG, VMH, KEGG or MetaCyc, so a group may be only a fragment of its pathway.

1. 3-hydroxyisobutyryl-CoA hydrolase, EC 3.1.2.4
   H2O + (S)-3-Hydroxyisobutyryl-CoA -> Coenzyme A + H+ + 3-Hydroxy-2-methylpropanoate  (cytosol)

2. Acyl CoA dehydrogenase  isobutyryl CoA, EC 1.3.99.2
   O2 + 2 Isobutyryl-CoA -> 2 H2O + 2 2-Methylprop-2-enoyl-CoA  (cytosol)
   Genes: WP_014201963.1 or WP_041628044.1

3. Isoleucine transaminase, EC 2.6.1.42
   2-Oxoglutarate + L-Isoleucine <-> (S)-3-Methyl-2-oxopentanoate + L-Glutamate  (cytosol)
   Genes: WP_014200999.1 or WP_014203447.1

4. Leucine transaminase, EC 2.6.1.67
   2-Oxoglutarate + L-Leucine <-> 4-Methyl-2-oxopentanoate + L-Glutamate  (cytosol)
   Genes: WP_014200999.1 or WP_014203447.1

5. L leucine dehydrogenase, EC 1.4.1.9
   H2O + L-Leucine + Nicotinamide adenine dinucleotide <-> 4-Methyl-2-oxopentanoate + H+ + Nicotinamide adenine dinucleotide - reduced + Ammonium  (cytosol)
   Genes: WP_014201239.1

6. Valine transaminase, EC 2.6.1.6
   2-Oxoglutarate + L-Valine <-> 3-Methyl-2-oxobutanoate + L-Glutamate  (cytosol)
   Genes: WP_014200999.1 or WP_014203447.1

7. 2-isopropylmalate synthase, EC 2.3.3.13
   3-Methyl-2-oxobutanoate + Acetyl-CoA + H2O -> 3-Carboxy-3-hydroxy-4-methylpentanoate + Coenzyme A + H+  (cytosol)
   Genes: WP_014202788.1

8. 2-isopropylmalate hydratase, EC 4.2.1.33
   2-Isopropylmaleate + H2O <-> 3-Carboxy-3-hydroxy-4-methylpentanoate  (cytosol)
   Genes: WP_014202789.1 or (WP_014202789.1 and WP_014202790.1)

9. Valine dehydrogenase, EC 1.4.1.23, 1.4.1.9
   H2O + Nicotinamide adenine dinucleotide + L-Valine <-> 3-Methyl-2-oxobutanoate + H+ + Nicotinamide adenine dinucleotide - reduced + Ammonium  (cytosol)
   Genes: WP_014201239.1

10. 3-isopropylmalate dehydrogenase, EC 1.1.1.85
   3-Carboxy-2-hydroxy-4-methylpentanoate + Nicotinamide adenine dinucleotide -> 3-Carboxy-4-methyl-2-oxopentanoate + H+ + Nicotinamide adenine dinucleotide - reduced  (cytosol)
   Genes: WP_014202791.1

11. 2-Oxo-4-methyl-3-carboxypentanoate decarboxylation, EC 1.1.1.85
   3-Carboxy-4-methyl-2-oxopentanoate + H+ -> 4-Methyl-2-oxopentanoate + CO2  (cytosol)
   Genes: none (spontaneous)

12. 3-isopropylmalate dehydratase, EC 4.2.1.33
   3-Carboxy-2-hydroxy-4-methylpentanoate <-> 2-Isopropylmaleate + H2O  (cytosol)
   Genes: WP_014202789.1 or (WP_014202789.1 and WP_014202790.1)

13. L-threonine deaminase, EC 4.3.1.19
   L-Threonine -> 2-Oxobutanoate + Ammonium  (cytosol)
   Genes: WP_014202434.1

14. 2-aceto-2-hydroxybutanoate synthase, EC 2.2.1.6
   2-Oxobutanoate + H+ + Pyruvate -> (S)-2-Aceto-2-hydroxybutanoate + CO2  (cytosol)

15. Ketol-acid reductoisomerase (2-Acetolactate), EC 1.1.1.86
   (S)-2-Aceto-2-hydroxybutanoate + H+ + Nicotinamide adenine dinucleotide phosphate - reduced <-> (R)-2,3-Dihydroxy-3-methylpentanoate + Nicotinamide adenine dinucleotide phosphate  (cytosol)

16. Dihydroxy-acid dehydratase (2,3-dihydroxy-3-methylpentanoate), EC 4.2.1.9
   (R)-2,3-Dihydroxy-3-methylpentanoate -> (S)-3-Methyl-2-oxopentanoate + H2O  (cytosol)
   Genes: WP_014202673.1

Subsystem: Valine, leucine, and isoleucine metabolism